A KEGG organism pathway
Organism: Proteus vulgaris (Prokaryotes > Bacteria > Enterobacteria > Proteus)
Genes are placed on KEGG's reference pathway by orthology. The organism may not use every step.

Reaction sequence 1:
1) L-Aspartate => 4-Phospho-L-aspartate. ATP + L-Aspartate <=> ADP + 4-Phospho-L-aspartate (R00480, EC 2.7.2.4). Catalysed by aspartate kinase: CRN77_05845; bifunctional aspartokinase / homoserine dehydrogenase 1: CRN77_01160; bifunctional aspartokinase / homoserine dehydrogenase 2: metL (CRN77_03580).
2) 4-Phospho-L-aspartate => L-Aspartate 4-semialdehyde. L-Aspartate 4-semialdehyde + Orthophosphate + NADP+ <=> 4-Phospho-L-aspartate + NADPH + H+ (R02291, EC 1.2.1.11). Catalysed by aspartate-semialdehyde dehydrogenase: asd (CRN77_04020).
3) L-Aspartate 4-semialdehyde <=> L-Homoserine. L-Homoserine + NAD+ <=> L-Aspartate 4-semialdehyde + NADH + H+ (R01773, EC 1.1.1.3). Catalysed by bifunctional aspartokinase / homoserine dehydrogenase 1: CRN77_01160; bifunctional aspartokinase / homoserine dehydrogenase 2: metL. Alternatively: L-Homoserine + NADP+ <=> L-Aspartate 4-semialdehyde + NADPH + H+ (R01775, EC 1.1.1.3). Catalysed by bifunctional aspartokinase / homoserine dehydrogenase 1: CRN77_01160; bifunctional aspartokinase / homoserine dehydrogenase 2: metL.
4) L-Homoserine => O-Phospho-L-homoserine. ATP + L-Homoserine <=> ADP + O-Phospho-L-homoserine (R01771, EC 2.7.1.39). Catalysed by homoserine kinase: CRN77_01155.
5) O-Phospho-L-homoserine => L-Threonine. O-Phospho-L-homoserine + H2O <=> L-Threonine + Orthophosphate (R01466, EC 4.2.3.1). Catalysed by threonine synthase: CRN77_01150.

Reaction sequence 2:
1) 3-Phospho-D-glycerate <=> 3-Phosphonooxypyruvate. 3-Phospho-D-glycerate + NAD+ <=> 3-Phosphonooxypyruvate + NADH + H+ (R01513, EC 1.1.1.95). Catalysed by D-3-phosphoglycerate dehydrogenase / 2-oxoglutarate reductase: CRN77_08920.
2) 3-Phosphonooxypyruvate <=> O-Phospho-L-serine. O-Phospho-L-serine + 2-Oxoglutarate <=> 3-Phosphonooxypyruvate + L-Glutamate (R04173, EC 2.6.1.52). Catalysed by phosphoserine aminotransferase: CRN77_16280.
3) O-Phospho-L-serine => L-Serine. O-Phospho-L-serine + H2O <=> L-Serine + Orthophosphate (R00582, EC 3.1.3.3). Catalysed by phosphoserine phosphatase: serB (CRN77_06720).

Reaction sequence 3:
1) Choline => Betaine aldehyde. Choline + Acceptor <=> Betaine aldehyde + Reduced acceptor (R01025, EC 1.1.99.1). Catalysed by choline dehydrogenase: betA (CRN77_11785).
2) Betaine aldehyde => Betaine. Betaine aldehyde + NAD+ + H2O <=> Betaine + NADH + 2 H+ (R02565, EC 1.2.1.8). Catalysed by betaine-aldehyde dehydrogenase: CRN77_11780. Alternatively: Betaine aldehyde + NADP+ + H2O <=> Betaine + NADPH + 2 H+ (R02566, EC 1.2.1.8). Catalysed by betaine-aldehyde dehydrogenase: CRN77_11780.

Reaction sequence 4:
1) Glycine + Lipoylprotein <=> [Protein]-S8-aminomethyldihydrolipoyllysine + CO2 (R03425, EC 1.4.4.2). Catalysed by glycine cleavage system P protein (glycine dehydrogenase): CRN77_08985.
2) [Protein]-S8-aminomethyldihydrolipoyllysine + Tetrahydrofolate <=> Dihydrolipoylprotein + 5,10-Methylenetetrahydrofolate + Ammonia (R04125, EC 2.1.2.10). Catalysed by glycine cleavage system T protein (aminomethyltransferase): gcvT (CRN77_08975).
3) Dihydrolipoylprotein => Lipoylprotein. Dihydrolipoylprotein + NAD+ <=> Lipoylprotein + NADH + H+ (R03815, EC 1.8.1.4). Catalysed by dihydrolipoyl dehydrogenase: lpdA (CRN77_08875).
4) From the substrate of step 2: Glycine + Tetrahydrofolate => Ammonia + 5,10-Methylenetetrahydrofolate. Glycine + Tetrahydrofolate + NAD+ <=> 5,10-Methylenetetrahydrofolate + Ammonia + CO2 + NADH + H+ (R01221, EC 1.4.1.27). Catalysed by glycine cleavage system P protein (glycine dehydrogenase): CRN77_08985; dihydrolipoyl dehydrogenase: lpdA; glycine cleavage system T protein (aminomethyltransferase): gcvT; glycine cleavage system H protein: gcvH (CRN77_08980).

Further reactions:
* Glycine <=> L-Serine. 5,10-Methylenetetrahydrofolate + Glycine + H2O <=> Tetrahydrofolate + L-Serine (R00945, EC 2.1.2.1). Catalysed by glycine hydroxymethyltransferase: CRN77_09485.
* L-Serine => Pyruvate. L-Serine <=> Pyruvate + Ammonia (R00220, EC 4.3.1.17, 4.3.1.19). Catalysed by L-serine dehydratase: CRN77_10985, CRN77_16485; threonine dehydratase: ilvA (CRN77_03115).
* L-Threonine <=> Glycine. L-Threonine <=> Glycine + Acetaldehyde (R00751, EC 4.1.2.48). Catalysed by threonine aldolase: CRN77_13055.
* Glycine <=> L-2-Amino-3-oxobutanoic acid. Acetyl-CoA + Glycine <=> CoA + L-2-Amino-3-oxobutanoic acid (R00371, EC 2.3.1.29). Catalysed by glycine C-acetyltransferase: CRN77_03825.
* Glycine <=> L-Allothreonine. L-Allothreonine <=> Glycine + Acetaldehyde (R06171, EC 4.1.2.48). Catalysed by threonine aldolase: CRN77_13055.
* L-Allothreonine => L-2-Amino-3-oxobutanoic acid. L-Allothreonine + NADP+ <=> L-2-Amino-3-oxobutanoic acid + NADPH + H+ (R10851, EC 1.1.1.381). Catalysed by 3-hydroxy acid dehydrogenase / malonic semialdehyde reductase: CRN77_13165.
* L-Threonine => 2-Oxobutanoate. L-Threonine <=> 2-Oxobutanoate + Ammonia (R00996, EC 4.3.1.19). Catalysed by threonine dehydratase: ilvA.
* L-Threonine => L-2-Amino-3-oxobutanoic acid. L-Threonine + NAD+ <=> L-2-Amino-3-oxobutanoic acid + NADH + H+ (R01465, EC 1.1.1.103). Catalysed by threonine 3-dehydrogenase: CRN77_03820.
* L-Serine <=> D-Serine (R00589, EC 5.1.1.10). Catalysed by amino-acid racemase: CRN77_10030.
* D-Serine <=> Pyruvate. D-Serine <=> Pyruvate + Ammonia (R00221, EC 4.3.1.18). Catalysed by D-serine dehydratase: CRN77_00290.
* L-Serine => Phosphatidylserine. CDP-diacylglycerol + L-Serine <=> CMP + Phosphatidylserine (R01800, EC 2.7.8.8). Catalysed by CDP-diacylglycerol---serine O-phosphatidyltransferase: pssA (CRN77_17535).
* L-Serine => L-Tryptophan. L-Serine + Indoleglycerol phosphate <=> L-Tryptophan + D-Glyceraldehyde 3-phosphate + H2O (R02722, EC 4.2.1.20). Catalysed by tryptophan synthase alpha chain: CRN77_13425; tryptophan synthase beta chain: trpB (CRN77_13420).
* D-Glycerate <=> Hydroxypyruvate. D-Glycerate + NAD+ <=> Hydroxypyruvate + NADH + H+ (R01388, EC 1.1.1.81). Catalysed by glyoxylate/hydroxypyruvate/2-ketogluconate reductase: CRN77_09140; glyoxylate/hydroxypyruvate reductase: CRN77_12110.
* D-Glycerate <=> Hydroxypyruvate. D-Glycerate + NADP+ <=> Hydroxypyruvate + NADPH + H+ (R01392, EC 1.1.1.79, 1.1.1.81). Catalysed by glyoxylate/hydroxypyruvate/2-ketogluconate reductase: CRN77_09140; glyoxylate/hydroxypyruvate reductase: CRN77_12110.
* D-Glycerate => 2-Phospho-D-glycerate. D-Glycerate + ATP <=> 2-Phospho-D-glycerate + ADP (R08572, EC 2.7.1.165). Catalysed by glycerate 2-kinase: CRN77_01730.
* 2-Phospho-D-glycerate <=> 3-Phospho-D-glycerate (R01518, EC 5.4.2.11). Catalysed by 2,3-bisphosphoglycerate-dependent phosphoglycerate mutase: CRN77_16955; 2,3-bisphosphoglycerate-dependent phosphoglycerate mutase: CRN77_01180.

The pathway described above: Glycine, serine and threonine metabolism - Proteus vulgaris
KEGG pathway pvg00260
Class: Metabolism > Amino acid metabolism

Modules complete in this genome:
* Serine biosynthesis, glycerate-3P => serine (M00020)
* Threonine biosynthesis, aspartate => homoserine => threonine (M00018)
* Betaine biosynthesis, choline => betaine (M00555)
* Glycine cleavage system (M00621)
